Pathway: Exopolysaccharide biosynthesis - Rhizobium favelukesii
KEGG pathway rhl00543
Organism: Rhizobium favelukesii (Prokaryotes > Bacteria > Alphaproteobacteria > Rhizobium)
Genes are placed on KEGG's reference pathway by orthology. The organism may not use every step.
Class: Metabolism > Glycan biosynthesis and metabolism

Extracellular polysaccharides or exopolysaccharides (EPS) are diverse macromolecules synthesized by microorganisms and secreted into the surrounding environment. Major parts of biofilms for bacterial communities are formed by exopolysaccharides, such as colonic acid, alginate, Psl polysaccharide, poly-N-acetyl-glucosamine and vibrio polysaccharide. Other examples of EPSs include amylovoran and stewartan in plant-pathogenic bacteria, as well as industrially used xanthan.

Genes:
  alg8-1 (LPU83_pLPU83d0170): Glycosyltransferase alg8 [K19290; EC 2.4.1.33]
  alg8-2 (LPU83_pLPU83d1237): Glycosyltransferase alg8 [K19290; EC 2.4.1.33]
  LPU83_pLPU83d0169: PilZ domain-containing protein [K19291; EC 2.4.1.33]
  algI (LPU83_pLPU83d1241): putative poly(beta-D-mannuronate) O-acetylase [K19294]
  LPU83_pLPU83d1242: hypothetical protein [K19295]
  LPU83_pLPU83d1245: putative secreted protein [K19296]
  LPU83_pLPU83d1244: hypothetical protein [K19293]
  cysE (LPU83_2595): serine O-acetyltransferase [K00640; EC 2.3.1.30]
  exoY (LPU83_3251): undecaprenyl-phosphate galactose phosphotransferase [K16566]
  exoY (LPU83_pLPU83d1117): Exopolysaccharide production protein ExoY [K16566]
  exoA (LPU83_pLPU83a0099): putative glycosyl transferase [K16557; EC 2.4.-.-]
  exoA (LPU83_3257): succinoglycan biosynthesis protein [K16558; EC 2.-.-.-]
  exoL (LPU83_pLPU83a0098): putative glucosyltransferase protein [K16558; EC 2.-.-.-]
  exoM (LPU83_3258): glycosyl transferase family protein [K16556; EC 2.4.-.-]
  exoM (LPU83_pLPU83a0100): putative glycosyl transferase [K16556; EC 2.4.-.-]
  exoZ (LPU83_3248): acyltransferase 3 [K16568]
  exoO (LPU83_3259): glycosyl transferase family protein [K16555; EC 2.4.-.-]
  exoO3 (LPU83_pLPU83a0102): glucosyltransferase protein [K16555; EC 2.4.-.-]
  exoU (LPU83_3253): succinoglycan biosynthesis glycosyltransferase [K16564; EC 2.4.-.-]
  exoW (LPU83_3254): glycosyl transferase family protein [K16562; EC 2.4.-.-]
  exoW (LPU83_pLPU83a0093): putative glucosyltransferase protein [K16562; EC 2.4.-.-]
  exoH (LPU83_pLPU83a0096): putative succinyltransferase protein [K16560]
  exoV (LPU83_pLPU83a0092): putative ExoV-like protein [K16563]
